L-proline biosynthesis in Arenimonas composti TR7-09 = DSM 18010

Class: Amino-acid biosynthesis. Proteins placed by automatic annotation (unreviewed entries).

Sub-pathway: L-proline from L-glutamate 5-semialdehyde
Step 1 of 1: pyrroline-5-carboxylate reductase (EC 1.5.1.2). Genes: proC (P873_13235, A0A091BX54)
  L-proline + NADP(+) = (S)-1-pyrroline-5-carboxylate + NADPH + 2 H(+) [RHEA:14109]
  L-proline + NAD(+) = (S)-1-pyrroline-5-carboxylate + NADH + 2 H(+) [RHEA:14105]
